Galactose metabolism - Staphylococcus sp. AntiMn-1
KEGG pathway stap00052
Organism: Staphylococcus sp. AntiMn-1 (Prokaryotes > Bacteria > Bacilli > Staphylococcus)
Genes are placed on KEGG's reference pathway by orthology. The organism may not use every step.
Only part of this genome's gene assignments is listed here.
Class: Metabolism > Carbohydrate metabolism

Galactose degradation, Leloir pathway, galactose => alpha-D-glucose-1P (module M00632, complete in this genome):
1. D-Galactose <=> alpha-D-Galactose (R10619, EC 5.1.3.3). Catalysed by aldose 1-epimerase: AOB58_2406.
2. alpha-D-Galactose => alpha-D-Galactose 1-phosphate. ATP + alpha-D-Galactose <=> ADP + alpha-D-Galactose 1-phosphate (R01092, EC 2.7.1.6). Catalysed by galactokinase: AOB58_2474.
3. alpha-D-Galactose 1-phosphate + UDP-glucose <=> UDP-alpha-D-galactose + D-Glucose 1-phosphate. UDP-glucose + alpha-D-Galactose 1-phosphate <=> D-Glucose 1-phosphate + UDP-alpha-D-galactose (R00955, EC 2.7.7.12). Catalysed by UDPglucose--hexose-1-phosphate uridylyltransferase: AOB58_2476.
4. UDP-alpha-D-galactose <=> UDP-glucose. UDP-glucose <=> UDP-alpha-D-galactose (R00291, EC 5.1.3.2). Catalysed by UDP-glucose 4-epimerase: AOB58_2475.

Further reactions:
* D-Tagatose 6-phosphate <=> D-Tagatose 1,6-bisphosphate. D-Tagatose 6-phosphate + ATP <=> D-Tagatose 1,6-bisphosphate + ADP (R03236, EC 2.7.1.11). Catalysed by 6-phosphofructokinase 1: AOB58_250.
* D-Tagatose 6-phosphate <=> D-Tagatose 1,6-bisphosphate. CTP + D-Tagatose 6-phosphate <=> CDP + D-Tagatose 1,6-bisphosphate (R03237, EC 2.7.1.11). Catalysed by 6-phosphofructokinase 1: AOB58_250.
* D-Tagatose 6-phosphate <=> D-Tagatose 1,6-bisphosphate. UTP + D-Tagatose 6-phosphate <=> UDP + D-Tagatose 1,6-bisphosphate (R03238, EC 2.7.1.11). Catalysed by 6-phosphofructokinase 1: AOB58_250.
* D-Tagatose 6-phosphate <=> D-Tagatose 1,6-bisphosphate. ITP + D-Tagatose 6-phosphate <=> IDP + D-Tagatose 1,6-bisphosphate (R03239, EC 2.7.1.11). Catalysed by 6-phosphofructokinase 1: AOB58_250.
* Galactitol => Galactitol 1-phosphate. Galactitol + Protein N(pi)-phospho-L-histidine <=> Galactitol 1-phosphate + Protein histidine (R05570, EC 2.7.1.200). Catalysed by galactitol PTS system EIIA component: AOB58_1918; galactitol PTS system EIIB component: AOB58_1917; galactitol PTS system EIIC component: AOB58_1916.
* D-Galactose <=> D-Tagatose (R13545, EC 5.3.1.4). Catalysed by L-arabinose isomerase: AOB58_1938.
* Lactose => alpha-D-Glucose + D-Galactose. Lactose + H2O <=> alpha-D-Glucose + D-Galactose (R01678, EC 3.2.1.23). Catalysed by beta-galactosidase: AOB58_1863.
* alpha-D-Glucose <=> alpha-D-Glucose 6-phosphate. ATP + alpha-D-Glucose <=> ADP + alpha-D-Glucose 6-phosphate (R01786, EC 2.7.1.2). Catalysed by glucokinase: AOB58_393.
* Galactan => D-Galactose. Galactan + H2O <=> D-Galactose + Galactan (R01105, EC 3.2.1.23). Catalysed by beta-galactosidase: AOB58_1863.
* alpha-D-Galactosyl-(1->3)-1D-myo-inositol <=> D-Galactose + myo-Inositol. alpha-D-Galactosyl-(1->3)-1D-myo-inositol + H2O <=> myo-Inositol + D-Galactose (R01194, EC 3.2.1.22). Catalysed by alpha-galactosidase: AOB58_1678.
* Raffinose => Sucrose. Raffinose + H2O <=> D-Galactose + Sucrose (R01103, EC 3.2.1.22). Catalysed by alpha-galactosidase: AOB58_1678.
* Sucrose => D-Glucose + D-Fructose. Sucrose + H2O <=> D-Fructose + D-Glucose (R00801, EC 3.2.1.20, 3.2.1.26). Catalysed by alpha-glucosidase: AOB58_433; beta-fructofuranosidase: AOB58_28.
* Raffinose => Melibiose. Raffinose + H2O <=> Melibiose + D-Fructose (R02410, EC 3.2.1.26). Catalysed by beta-fructofuranosidase: AOB58_28.
* Melibiose => D-Galactose + D-Glucose. Melibiose + H2O <=> D-Galactose + D-Glucose (R01101, EC 3.2.1.22). Catalysed by alpha-galactosidase: AOB58_1678.
* Stachyose => D-Galactose + Raffinose. Stachyose + H2O <=> Raffinose + D-Galactose (R03634, EC 3.2.1.22). Catalysed by alpha-galactosidase: AOB58_1678.
* Stachyose => D-Gal alpha 1->6D-Gal alpha 1->6D-Glucose. Stachyose + H2O <=> D-Gal alpha 1->6D-Gal alpha 1->6D-Glucose + D-Fructose (R03635, EC 3.2.1.26). Catalysed by beta-fructofuranosidase: AOB58_28.
* D-Gal alpha 1->6D-Gal alpha 1->6D-Glucose => Melibiose + D-Galactose. D-Gal alpha 1->6D-Gal alpha 1->6D-Glucose + H2O <=> D-Galactose + Melibiose (R05549, EC 3.2.1.22). Catalysed by alpha-galactosidase: AOB58_1678.
* D-Glucose 1-phosphate <=> UDP-glucose. UTP + D-Glucose 1-phosphate <=> Diphosphate + UDP-glucose (R00289, EC 2.7.7.9). Catalysed by UTP--glucose-1-phosphate uridylyltransferase: AOB58_1231, AOB58_1844.
* D-Glucose 1-phosphate <=> alpha-D-Glucose 6-phosphate (R00959, EC 5.4.2.2). Catalysed by phosphoglucomutase: AOB58_947.
* 3-beta-D-Galactosyl-sn-glycerol <=> Glycerol + D-Galactose. 3-beta-D-Galactosyl-sn-glycerol + H2O <=> D-Galactose + Glycerol (R01104, EC 3.2.1.22). Catalysed by alpha-galactosidase: AOB58_1678.
* Epimelibiose <=> D-Mannose + D-Galactose. Epimelibiose + H2O <=> D-Mannose + D-Galactose (R01329, EC 3.2.1.22). Catalysed by alpha-galactosidase: AOB58_1678.
* Melibiitol <=> D-Sorbitol + D-Galactose. Melibiitol + H2O <=> D-Sorbitol + D-Galactose (R02926, EC 3.2.1.22). Catalysed by alpha-galactosidase: AOB58_1678.

Modules complete in this genome:
* Galactose degradation, Leloir pathway, galactose => alpha-D-glucose-1P (M00632)
* UDP-Gal biosynthesis, Gal => UDP-Gal (M00554)
